UMP biosynthesis via salvage pathway in Penicillium ucsense

Class: Pyrimidine metabolism. Proteins placed by automatic annotation (unreviewed entries).

Sub-pathway: UMP from uridine
Step 1 of 1: uridine/cytidine kinase (EC 2.7.1.48). Genes: PECM_003802 (A0A8J8W8J7)
  cytidine + ATP = CMP + ADP + H(+) [RHEA:24674]
  uridine + ATP = UMP + ADP + H(+) [RHEA:16825]
